Organism: Desulfofundulus salinus. Proteins placed by automatic annotation (unreviewed entries).

Member: starch synthase (EC 2.4.1.21). Genes: glgA (D7024_10685, A0A494WYG2)
  [(1->4)-alpha-D-glucosyl](n) + ADP-alpha-D-glucose = [(1->4)-alpha-D-glucosyl](n+1) + ADP + H(+) [RHEA:18189]

Pathway: glycogen biosynthesis (glycan biosynthesis) in Desulfofundulus salinus.
